One subsystem of EMBL GEMs Pontibaca methylaminivorans DSM 21219, a genome-scale metabolic model of Pontibaca methylaminivorans DSM 21219: 6 reactions and 5 genes.
The model file names no subsystems; reactions are grouped by the subsystem or pathway that their identifiers have in BiGG, VMH, KEGG or MetaCyc, so a group may be only a fragment of its pathway.

1. Acyl Carrier Protein Synthase, EC 3.6.1.-
   CoA + H2O -> 2 H+ + Pantetheine 4'-phosphate + Adenosine 3',5'-bisphosphate  (cytosol)
   Genes: WP_083946090.1

2. Hydroxymethylpyrimidine kinase (UTP)
   4-Amino-5-hydroxymethyl-2-methylpyrimidine + UTP -> 4-Amino-2-methyl-5-phosphomethylpyrimidine + H+ + UDP  (cytosol)
   Genes: WP_076646309.1

3. Hydroxymethylpyrimidine kinase (GTP)
   4-Amino-5-hydroxymethyl-2-methylpyrimidine + GTP -> 4-Amino-2-methyl-5-phosphomethylpyrimidine + GDP + H+  (cytosol)
   Genes: WP_076646309.1

4. Phosphopantothenate-cysteine ligase, EC 6.3.2.5
   D-4'-Phosphopantothenate + CTP + L-Cysteine -> N-((R)-4-Phosphopantothenoyl)-L-cysteine + CDP + H+ + Phosphate  (cytosol)
   Genes: WP_076649543.1

5. Oxygen Independent coproporphyrinogen-III oxidase
   2 S-Adenosyl-L-methionine + Coproporphyrinogen III + 2 NADPH + 2 Ferredoxin (oxidized form 4:2) -> 2 CO2 + 2 5'-Deoxyadenosine + 2 H+ + 2 L-Methionine + 2 NADP+ + Protoporphyrinogen IX + 2 Ferredoxin (reduced form 4:2)  (cytosol)
   Genes: WP_083946084.1

6. 2C-methyl-D-erythritol 2,4 cyclodiphosphate dehydratase
   2-C-methyl-D-erythritol 2,4-cyclodiphosphate + H+ + Ferredoxin (reduced form 4:2) -> 1-hydroxy-2-methyl-2-(E)-butenyl 4-diphosphate + H2O + Ferredoxin (oxidized form 4:2)  (cytosol)
   Genes: WP_076649894.1

Genes: WP_083946090.1, WP_083946084.1, WP_076646309.1, WP_076649894.1, WP_076649543.1

Subsystem: Vitamins and Cofactor Biosynthesis